RNA processing > RNA surveillance > exosome complex > associated co-factor activities > Nuclear Exosome Targeting (NEXT) activation complex > component RBM7
Zostera marina, MapMan bin assignment (PLAZA 5.0)

Identifier: 16.4.1.2.3.2
Parent bin: RNA processing > RNA surveillance > exosome complex > associated co-factor activities > Nuclear Exosome Targeting (NEXT) activation complex

Genes assigned to this bin (1):
- Zosma05g01300
